# Zbtb38
Organism: Mus musculus (translated from human by orthology)
Evidence: text mining, prediction, high-throughput screens or automatic expansion of pathway diagrams; not curated as such by hand
Identifier: D3Z1Y7

Text-mined or predicted regulation:
Transcription factors without a cited paper, each regulates transcription of Zbtb38: Arid2, Arid3a, Atf1, Atf3, Atf4, Atf7, Bach1, Bach2, Batf, Bcl6, Bhlhe40, Cdx2, Cebpb, Cebpd, Creb3, Crem, E2f6, E2f7, Ebf1, Elf1, Elf3, Esrra, Etv1, Etv4, Fosl1, Fosl2, Foxa2, Foxk2, Foxo1, Foxp1, Gata6, Gm28047, Gtf2b, Hhex, Hmbox1, Hnf1b, Hnf4g, Ikzf1, Irf1, Irf4, Jun, Junb, Jund, Klf6, Lef1, Maf, Mafb, Maff, Mafg, Mafk, Max, Mxi1, Mybl2, Nanog, Nfatc1, Nfe2, Nfe2l2, Nfic, Nfkb1, Nfkb2, Nr2f2, Nr2f6, Onecut1, Pax5, Pax6, Pbx2, Pdx1, Pgr, Pknox1, Rela, Runx2, Runx3, Rxra, Smad1, Smad3, Smad5, Sox13, Sox6, Sp1, Stat5a, Stat5b, Tbp, Tbx21, Tcf4, Tcf7, Tead2, Tead4, Terf1, Terf2, Tgif2, Usf1, Usf2, Vdr, Zeb2, Znf24, Znf318, Znf639 [ReMap, DoRothEA confidence D]; Atf2, Creb1, Tcf12, Yy1, Zeb1, Zhx2 [ARACNe-GTEx, ReMap, DoRothEA confidence C]; Cebpa, Ets1, Fos, Hnf4a, Tfap2c [PAZAR, ReMap, DoRothEA confidence B]; Ctcf [ARACNe-GTEx, PAZAR, DoRothEA confidence D]; E2f1, Foxa1, Gata2, Stat1, Znf263 [PAZAR, DoRothEA confidence D]; Ep300 [ENCODE-distal]; Esr1, Tp53 [JASPAR, PAZAR, DoRothEA confidence C]; Esr2 [HOCOMOCO, ReMap, DoRothEA confidence C]; Gata3 [HOCOMOCO, PAZAR, DoRothEA confidence C]; Irf9, Rbpj, Spi1 [JASPAR, ReMap, DoRothEA confidence C]; Mitf [ARACNe-GTEx, PAZAR, ReMap, DoRothEA confidence B]; Nr3c1 [ARACNe-GTEx, HOCOMOCO, ReMap, DoRothEA confidence B]